Organism: Flavobacterium noncentrifugens. Proteins placed by automatic annotation (unreviewed entries).

Sub-pathway: CoA from (R)-pantothenate
Step 1 of 5: pantothenate kinase (EC 2.7.1.33). Genes: coaX (SAMN04487935_3080, A0A1G9AW83)
  (R)-pantothenate + ATP = (R)-4'-phosphopantothenate + ADP + H(+) [RHEA:16373]
Step 3 of 5: phosphopantothenoylcysteine decarboxylase (EC 4.1.1.36); phosphopantothenate--cysteine ligase (CTP) (EC 6.3.2.5). Genes: coaBC (SAMN04487935_1749, A0A1G8WC99)
  N-[(R)-4-phosphopantothenoyl]-L-cysteine + H(+) = (R)-4'-phosphopantetheine + CO2 [RHEA:16793]
  (R)-4'-phosphopantothenate + L-cysteine + CTP = N-[(R)-4-phosphopantothenoyl]-L-cysteine + CMP + diphosphate + H(+) [RHEA:19397]
Step 4 of 5: pantetheine-phosphate adenylyltransferase (EC 2.7.7.3). Genes: coaD (SAMN04487935_3253, A0A1G9BK28)
  (R)-4'-phosphopantetheine + ATP + H(+) = 3'-dephospho-CoA + diphosphate [RHEA:19801]
Step 5 of 5: dephospho-CoA kinase (EC 2.7.1.24). Genes: coaE (SAMN04487935_1755, A0A1G8WCK7)
  3'-dephospho-CoA + ATP = ADP + CoA + H(+) [RHEA:18245]

Pathway: coenzyme A biosynthesis (cofactor biosynthesis) in Flavobacterium noncentrifugens.
